Selenocysteinyl-tRNA(Sec) biosynthesis in Arthrobacter mobilis

Class: Aminoacyl-tRNA biosynthesis. Proteins placed by automatic annotation (unreviewed entries).

Sub-pathway: L-seryl-tRNA(Sec) from L-serine and tRNA(Sec)
Step 1 of 1: serine--tRNA ligase (EC 6.1.1.11). Genes: serS (HGG74_11230, A0A7X6K6J4)
  tRNA(Sec) + L-serine + ATP = L-seryl-tRNA(Sec) + AMP + diphosphate + H(+) [RHEA:42580]
  tRNA(Ser) + L-serine + ATP = L-seryl-tRNA(Ser) + AMP + diphosphate + H(+) [RHEA:12292]

Sub-pathway: selenocysteinyl-tRNA(Sec) from L-seryl-tRNA(Sec) (bacterial route)
Step 1 of 1: L-seryl-tRNA(Sec) selenium transferase (EC 2.9.1.1). Genes: selA (HGG74_04075, A0A7X6HC10)
  L-seryl-tRNA(Sec) + selenophosphate + H(+) = L-selenocysteinyl-tRNA(Sec) + phosphate [RHEA:22728]
